Clusters of the STRING functional association network
Organism: Cavia porcellus
Each line gives the genes, then the name.

CCDC68, CNTRL, CEP128, CCDC120, LRRC45 -> Centriolar subdistal appendage
CCDC42, SPATC1L, SUN5, PMFBP1, TSGA10 -> Sperm connecting piece, and Domain of unknown function DUF4200
H0UTQ7_CAVPO, Neurl4, Spatc1, Etv2, TBCCD1, FOXC2, CEP19 -> Mixed, incl. Speriolin, and Tubulin binding cofactor C-like domain
MKS1, B9D1, TCTN1, RPGRIP1, UNC119, RP2, TMEM67, TBCD, Tbcel, TMEM216, CC2D2A, TCTN2, C2CD3, TBCB, LAP3, RPGRIP1L, Eef2kmt, Tbce, SDCCAG8, Nphp3, H0VWN2_CAVPO, TCTN3, B9D2, Rpgr, NPHP1, BBS12, ARL2, Tmem80, H0WDC8_CAVPO, CEP97, KIAA0586, DACT1, IQCB1, CCDC28B, TMEM231, TMEM107, NPHP4, ENSCPOP00000025708, PDE6D, TBCA, CEP104, KIAA0556, TMEM17, UNC119B, TMEM237, ARL3, Cep41, CEP290, ENSCPOP00000032828 -> Mixed, incl. MKS complex, and Post-chaperonin tubulin folding pathway
MKS1, B9D1, TCTN1, RPGRIP1, TMEM67, TMEM216, CC2D2A, TCTN2, C2CD3, LAP3, RPGRIP1L, Eef2kmt, SDCCAG8, H0VWN2_CAVPO, TCTN3, B9D2, Rpgr, NPHP1, Tmem80, H0WDC8_CAVPO, CEP97, KIAA0586, DACT1, IQCB1, TMEM231, TMEM107, NPHP4, ENSCPOP00000025708, CEP104, KIAA0556, TMEM17, TMEM237, Cep41, CEP290 -> Mixed, incl. MKS complex, and Photoreceptor distal connecting cilium
MKS1, B9D1, TCTN1, RPGRIP1, TMEM67, TMEM216, CC2D2A, TCTN2, RPGRIP1L, Eef2kmt, SDCCAG8, TCTN3, B9D2, Rpgr, NPHP1, Tmem80, IQCB1, TMEM231, TMEM107, NPHP4, ENSCPOP00000025708, TMEM17, TMEM237, CEP290 -> MKS complex, and Photoreceptor distal connecting cilium
MKS1, B9D1, TCTN1, TMEM67, TMEM216, CC2D2A, TCTN2, Eef2kmt, TCTN3, B9D2, Tmem80, TMEM231, TMEM107, ENSCPOP00000025708, TMEM17, TMEM237 -> MKS complex, and Tectonic
MKS1, B9D1, TCTN1, TMEM67, TMEM216, CC2D2A, TCTN3, B9D2, TMEM231, ENSCPOP00000025708 -> MKS complex
B9D1, TCTN1, TMEM67, CC2D2A, B9D2 -> MKS complex
RPGRIP1, RPGRIP1L, Rpgr, NPHP1, NPHP4 -> Photoreceptor distal connecting cilium
LAP3, H0VWN2_CAVPO, CEP97, CEP104, KIAA0556 -> Cytosol aminopeptidase family, catalytic domain, and Negative regulation of cilium assembly
UNC119, RP2, TBCD, Tbcel, TBCB, Tbce, Nphp3, ARL2, PDE6D, TBCA, UNC119B, ARL3, ENSCPOP00000032828 -> Post-chaperonin tubulin folding pathway, and Trafficking of myristoylated proteins to the cilium
UNC119, RP2, Nphp3, UNC119B, ARL3 -> Trafficking of myristoylated proteins to the cilium
TBCD, Tbcel, TBCB, Tbce, TBCA -> Post-chaperonin tubulin folding pathway
LOC100733272, TRDMT1, TUBGCP4, H0UX36_CAVPO, TOPAZ1, PHRF1, SPPL3, MPHOSPH8, Dnmt3l, PXK, RBM48, CDK5RAP2, TUBGCP5, TUBGCP2, TUBG2, ETAA1, C19orf47, TUBGCP6, NACC1, TUBGCP3, SCAF1, DNMT3A, DNMT3B, DNMT1, TECPR1, SCNM1, MZT1, TUBG1, NEDD1, CRIPT, ARMC7, TUBD1, UHRF1 -> Mixed, incl. Gamma-tubulin complex, and C-5 cytosine methyltransferase
LOC100733272, TRDMT1, TUBGCP4, TOPAZ1, MPHOSPH8, Dnmt3l, CDK5RAP2, TUBGCP5, TUBGCP2, TUBG2, ETAA1, TUBGCP6, TUBGCP3, DNMT3A, DNMT3B, DNMT1, TECPR1, MZT1, TUBG1, NEDD1, TUBD1, UHRF1 -> Gamma-tubulin complex, and C-5 cytosine methyltransferase
LOC100733272, TUBGCP4, TUBGCP5, TUBGCP2, TUBG2, ETAA1, TUBGCP6, TUBGCP3, MZT1, TUBG1, NEDD1, TUBD1 -> Gamma-tubulin complex, and Tubulin/FtsZ family, GTPase domain
TUBGCP4, TUBGCP5, TUBGCP2, TUBGCP6, TUBGCP3, MZT1 -> Gamma-tubulin complex component protein
MPHOSPH8, Dnmt3l, DNMT3A, DNMT3B, DNMT1, UHRF1 -> C-5 methylation of cytosine, and UHRF1/2-like
H0UX36_CAVPO, PHRF1, SPPL3, PXK, NACC1, SCAF1 -> Mixed, incl. Peptidase A22B, signal peptide peptidase, and Ectodermal cell differentiation
SPATA3, CROCC, H0VCE9_CAVPO, CEP78, TMEM82, TTLL6, LOC100726136, SH3BP4, SNPH, CROCC2, TMEM106B -> Mixed, incl. Ciliary rootlet component, centrosome cohesion, and Protein polyglutamylation
SPATA3, CEP78, TMEM82, SH3BP4, CROCC2 -> Mixed, incl. Ciliary rootlet component, centrosome cohesion, and ZU5 domain
GPD2, MIP, AQP6, GK5, SLC12A1, AQP8, AQP11, KATNB1, CLCN2, PPP1R21, TKFC, L2HGDH, KATNBL1, Aqp1, Aqp7, AQP3, RSPH3, UMOD, Shpk, AQP5, AQP2, LOC100730738, Gk, KATNA1, FGGY, GDPD5, DTNA, ENSCPOP00000031992, AQP10, BSND, AQP9, KATNAL1 -> Mixed, incl. Water channel activity, and Glycerol catabolic process
GPD2, MIP, AQP6, GK5, AQP8, AQP11, KATNB1, PPP1R21, TKFC, L2HGDH, KATNBL1, Aqp1, Aqp7, AQP3, RSPH3, Shpk, AQP5, Gk, KATNA1, FGGY, GDPD5, DTNA, ENSCPOP00000031992, AQP10, AQP9, KATNAL1 -> Mixed, incl. Water channel activity, and Glycerol catabolic process
GPD2, MIP, AQP6, GK5, AQP8, AQP11, TKFC, L2HGDH, Aqp1, Aqp7, AQP3, Shpk, AQP5, Gk, FGGY, GDPD5, AQP10, AQP9 -> Aquaporin-like, and Glycerol catabolic process
MIP, AQP6, GK5, AQP8, AQP11, Aqp1, Aqp7, AQP3, Shpk, AQP5, FGGY, AQP10, AQP9 -> Aquaporin-like, and Carbohydrate kinase, FGGY, N-terminal
AQP6, AQP8, AQP11, Aqp7, AQP3 -> Aquaporin-like
OPTN, IKBKE, Ifnb1, TBK1, MAVS, TANK, IRF3, IRF7, STING1, TRAF3 -> Activation of IRF3/IRF7 mediated by TBK1/IKK epsilon, and NEMO, Zinc finger
MIP, Shpk, AQP5, FGGY, AQP10 -> Carbohydrate kinase, FGGY, N-terminal, and Aquaporin transporter
GPD2, TKFC, L2HGDH, Gk, GDPD5 -> Glycerol catabolic process, and (S)-2-hydroxy-acid oxidase activity
IKBKE, MAVS, IRF3, STING1, TRAF3 -> Positive regulation of type I interferon-mediated signaling pathway
KATNB1, KATNBL1, KATNA1, ENSCPOP00000031992, KATNAL1 -> Katanin complex, and Katanin p60 subunit A1
SLC12A1, CLCN2, UMOD, AQP2, LOC100730738, BSND -> Mixed, incl. Chloride channel, core, and Creatinine homeostasis
DRC1, RSPH4A, C22orf23, RSPH1, ZMYND10, DRC3, DNAAF5, H0V316_CAVPO, IQUB, CCDC40, DNAAF1, GAS8, ANKRD42, CFAP300, CCDC103, SYT14, PIH1D3, CCDC39, RSPH9, RSPH6A, CDKL1, Cfap298, TMEM79, ENSCPOP00000024537, ENSCPOP00000026600, ENSCPOP00000026723, PPP1R1C -> Mixed, incl. Inner dynein arm assembly, and Radial spoke assembly
DRC1, RSPH4A, C22orf23, RSPH1, ZMYND10, DRC3, DNAAF5, CCDC40, DNAAF1, GAS8, CFAP300, CCDC103, PIH1D3, CCDC39, RSPH9, RSPH6A, CDKL1, Cfap298, ENSCPOP00000026600 -> Mixed, incl. Inner dynein arm assembly, and Radial spoke assembly
DRC1, RSPH4A, RSPH1, ZMYND10, DRC3, CCDC40, GAS8, CCDC103, PIH1D3, CCDC39, RSPH9, RSPH6A, ENSCPOP00000026600 -> Inner dynein arm assembly, and Radial spoke assembly
RSPH4A, RSPH1, DRC3, RSPH9, RSPH6A -> Radial spoke assembly, and Radial spokehead-like protein
ZMYND10, CCDC40, CCDC103, PIH1D3, CCDC39, ENSCPOP00000026600 -> Inner dynein arm assembly
H0V316_CAVPO, IQUB, ANKRD42, SYT14, TMEM79 -> Mixed, incl. B-box zinc finger, and Cuticle development
MSLN, UPK2, UPK1A, UPK1B, LRRN4, CHRDL2, RBP5, UPK3A, UPK3B, PCP4L1, BPIFB3, ENSCPOP00000022863, CLEC3A, MSLNL -> Mixed, incl. Apical plasma membrane urothelial plaque, and Mesothelin
